L-methionine biosynthesis via de novo pathway in Corynebacterium lipophiloflavum DSM 44291

Class: Amino-acid biosynthesis. Proteins placed by automatic annotation (unreviewed entries).

Sub-pathway: L-homoserine from L-aspartate
Step 1 of 3: aspartate kinase (EC 2.7.2.4). Genes: lysC (HMPREF0298_1973, C0XU53)
  L-aspartate + ATP = 4-phospho-L-aspartate + ADP [RHEA:23776]
Step 2 of 3: aspartate-semialdehyde dehydrogenase (EC 1.2.1.11). Genes: asd (HMPREF0298_1974, C0XU54)
  L-aspartate 4-semialdehyde + phosphate + NADP(+) = 4-phospho-L-aspartate + NADPH + H(+) [RHEA:24284]
Step 3 of 3: homoserine dehydrogenase (EC 1.1.1.3). Genes: HMPREF0298_0309 (C0XPG4)
  L-homoserine + NAD(+) = L-aspartate 4-semialdehyde + NADH + H(+) [RHEA:15757]
  L-homoserine + NADP(+) = L-aspartate 4-semialdehyde + NADPH + H(+) [RHEA:15761]

Sub-pathway: O-acetyl-L-homoserine from L-homoserine
Step 1 of 1: homoserine O-acetyltransferase (EC 2.3.1.31). Genes: metX (HMPREF0298_2245, C0XUX5)
  L-homoserine + acetyl-CoA = O-acetyl-L-homoserine + CoA [RHEA:13701]

Not placed at a step:
Other members. Genes: metE (HMPREF0298_1773, C0XTK3)
